NAD(+) biosynthesis in Furfurilactobacillus rossiae DSM 15814

Class: Cofactor biosynthesis. Proteins placed by automatic annotation (unreviewed entries).

Sub-pathway: nicotinate D-ribonucleotide from nicotinate
Step 1 of 1: nicotinate phosphoribosyltransferase (EC 6.3.4.21). Genes: FD35_GL001938 (A0A0R1RH27)
  5-phospho-alpha-D-ribose 1-diphosphate + nicotinate + ATP + H2O = nicotinate beta-D-ribonucleotide + ADP + phosphate + diphosphate [RHEA:36163]

Sub-pathway: deamido-NAD(+) from nicotinate D-ribonucleotide
Step 1 of 1: nicotinate-nucleotide adenylyltransferase (EC 2.7.7.18). Genes: nadD (FD35_GL000395, A0A0R1RTY1)
  nicotinate beta-D-ribonucleotide + ATP + H(+) = deamido-NAD(+) + diphosphate [RHEA:22860]

Sub-pathway: NAD(+) from deamido-NAD(+) (ammonia route)
Step 1 of 1: NAD(+) synthase (EC 6.3.1.5). Genes: nadE (FD35_GL001939, A0A0R1RIE2)
  deamido-NAD(+) + NH4(+) + ATP = AMP + diphosphate + NAD(+) + H(+) [RHEA:21188]
